One subsystem of EMBL GEMs Halorhodospira halophila SL1, a genome-scale metabolic model of Halorhodospira halophila SL1: 4 reactions and 5 genes.
The model file names no subsystems; reactions are grouped by the subsystem or pathway that their identifiers have in BiGG, VMH, KEGG or MetaCyc, so a group may be only a fragment of its pathway.

1. Acetate kinase, EC 2.7.2.15
   Acetate + ATP ⇌ Acetyl phosphate + ADP  (cytosol)
   Genes: WP_011814846.1

2. Phosphotransacetylase, EC 2.3.1.8
   Acetyl-CoA + Phosphate ⇌ Acetyl phosphate + CoA  (cytosol)
   Genes: WP_011814847.1

3. Acetyl-CoA synthetase, EC 6.2.1.1
   Acetate + ATP + CoA → Acetyl-CoA + AMP + Diphosphate  (cytosol)
   Genes: WP_011812997.1 or WP_011814681.1

4. Aldose reductase (acetol)
   Acetol + H+ + NADPH → (S)-Propane-1,2-diol + NADP+  (cytosol)
   Genes: WP_011812957.1

Subsystem: Pyruvate metabolism